# Folate transport and metabolism - Komagataella phaffii
KEGG pathway ppa04981
Organism: Komagataella phaffii (Eukaryotes > Fungi > Ascomycetes > Pichiomycetes)
Projected from a reference pathway through KEGG orthologs, so not all of it need apply to this organism.
Class: Organismal Systems > Digestive system

## Genes
PAS_chr4_0247: 5,10-methenyltetrahydrofolate synthetase, involved in folic acid biosynthesis [K01934; EC 6.3.3.2]
PAS_chr1-4_0632: C-1-tetrahydrofolate synthase, mitochondrial [K00288; EC 1.5.1.5, 3.5.4.9, 6.3.4.3]
PAS_chr2-2_0145: Isozyme of methylenetetrahydrofolate reductase [K25004; EC 1.5.1.53]
PAS_chr2-2_0182: Isozyme of methylenetetrahydrofolate reductase [K25004; EC 1.5.1.53]
PAS_chr1-4_0562: Bile pigment transporter [K05665; EC 7.6.2.3]
PAS_chr1-4_0619: Metal resistance protein YCF1 [K05665; EC 7.6.2.3]
PAS_chr4_0186: Plasma membrane ATP-binding cassette (ABC) transporter [K05665; EC 7.6.2.3]
PAS_chr4_0188: Plasma membrane ATP-binding cassette (ABC) transporter [K05665; EC 7.6.2.3]
PAS_chr3_0935: Putative ATP-dependent permease of the ABC transporter family of proteins [K05681]
PAS_chr4_0196: Folylpolyglutamate synthetase, catalyzes extension of the glutamate chains of the folate coenzymes [K01930; EC 6.3.2.17]
PAS_chr1-4_0697: hypothetical protein [K00287; EC 1.5.1.3]
PAS_chr4_0415: Cytosolic serine hydroxymethyltransferase [K00600; EC 2.1.2.1]
PAS_chr4_0587: Mitochondrial serine hydroxymethyltransferase [K00600; EC 2.1.2.1]
PAS_chr3_0996: Thymidylate synthase, required for de novo biosynthesis of pyrimidine deoxyribonucleotides [K00560; EC 2.1.1.45]
PAS_chr4_0664: S-adenosylmethionine-homocysteine methyltransferase [K00547; EC 2.1.1.10]
